Organism: Beta vulgaris subsp. vulgaris
Source: MapMan bin assignment (MapMan store resource 534)

Genes assigned to this bin (3):
- bv4_081720_yswc
- bv7_169870_eopw
- bv_004980_rjip

MapMan bin: Solute transport > carrier-mediated transport > CDF superfamily > CaCA family > cation:calcium cation exchanger (CCX)
Identifier: 24.2.9.1.2
Parent bin: Solute transport > carrier-mediated transport > CDF superfamily > CaCA family
